Organism: Ceratophyllum demersum
Source: MapMan bin assignment (PLAZA 5.0)

Genes assigned to this bin (1):
- CDE11G0110

MapMan bin: Coenzyme metabolism > coenzyme A biosynthesis > pantothenate biosynthesis > ketopantoate hydroxymethyltransferase
Identifier: 7.4.1.1
Parent bin: Coenzyme metabolism > coenzyme A biosynthesis > pantothenate biosynthesis
